# Ribosome biogenesis in eukaryotes - Janthinobacterium sp. HH102
KEGG pathway jah03008
Organism: Janthinobacterium sp. HH102 (Prokaryotes > Bacteria > Betaproteobacteria > Janthinobacterium)
The steps and any description are KEGG's general ones. This genome's genes are matched to them by orthology.
Class: Genetic Information Processing > Translation

[Genes]
* rnc (JAB4_040470): Ribonuclease 3 [K03685; EC 3.1.26.3]
* orn (JAB4_018680): Oligoribonuclease [K13288; EC 3.1.-.-]
